Urea degradation in Streptomyces qinglanensis

Class: Nitrogen metabolism. Proteins placed by automatic annotation (unreviewed entries).

Sub-pathway: CO(2) and NH(3) from urea (urease route)
Step 1 of 1: urease (EC 3.5.1.5). Genes: ureB (SAMN05421870_103467, A0A1H9RDF1), ureA (SAMN05421870_103468, A0A1H9RDJ5), ureC (SAMN05421870_103466, A0A1H9RDY9), SAMN05421870_11342 (A0A1H9VRH4), ureC (SAMN05421870_11341, A0A1H9VRR0)
  urea + 2 H2O + H(+) = hydrogencarbonate + 2 NH4(+) [RHEA:20557]
